superpathway of polyamine biosynthesis

Organism: Cannabis sativa Purple Kush
Source: Csativa_pkCyc enzyme list, placed on PMN pathways by enzyme name (computationally predicted pathway/genome database)

Reaction steps:
1. H2O + agmatine => ammonium + N-carbamoylputrescine (EC 3.5.3.12; AGMATINE-DEIMINASE-RXN)
   enzyme: agmatine deaminase, encoded by PK02796.1
2. 2 H+ + N-carbamoylputrescine + H2O => putrescine + CO2 + ammonium (EC 3.5.1.53; N-CARBAMOYLPUTRESCINE-AMIDASE-RXN)
   enzyme: N-carbamoylputrescine amidohydrolase, encoded by PK20999.1
[spermidine biosynthesis I]
3. S-adenosyl-L-methionine + H+ => S-adenosyl 3-(methylsulfanyl)propylamine + CO2 (EC 4.1.1.50; SAMDECARB-RXN)
   enzyme: S-adenosylmethionine decarboxylase, encoded by PK21293.1, PK18140.1, PK00987.1
4. putrescine + S-adenosyl 3-(methylsulfanyl)propylamine => H+ + spermidine + S-methyl-5'-thioadenosine (EC 2.5.1.16; SPERMIDINESYN-RXN)
   enzyme: spermidine synthase, encoded by PK20073.1, PK06179.1, PK25205.1, PK22062.1, PK19407.1
[spermine biosynthesis]
5. spermidine + S-adenosyl 3-(methylsulfanyl)propylamine => H+ + spermine + S-methyl-5'-thioadenosine (EC 2.5.1.22; SPERMINE-SYNTHASE-RXN)
   enzyme: spermine synthase, encoded by PK25205.1, PK18425.1
   follows step 3

Genes (11): PK02796.1, PK20999.1, PK21293.1, PK18140.1, PK00987.1, PK20073.1, PK06179.1, PK25205.1, PK22062.1, PK19407.1, PK18425.1

Identifier: PWYQT-94
Pathway class: Amide, Amidine, Amine, and Polyamine Biosynthesis
Sub-pathways: spermine biosynthesis; spermidine biosynthesis I
Linked pathways: L-arginine -> urea cycle -> L-arginine biosynthesis II (acetyl cycle)
Evidence in the reference record: computational

Summary (from the reference record of this pathway):
General Information: The polyamines (the most common of which are putrescine, spermidine and spermine) are a group of positively charged organic polycations that are involved in many biological processes, including binding to nucleic acids, stabilizing membranes, and stimulating several enzymes. In plants, polyamines have been involved in senescence and morphogenesis [PMID 11537482]. Their specific molecular functions in vivo are however not yet fully understood. putrescine and spermidine are found in all life forms, and spermine is found mostly in eukaryotes. putrescine is formed from L-arginine by arginine decarboxylase (ADC) (this pathway or, putatively, via putrescine biosynthesis I). [Note: putrescine can also be formed directly from L-ornithine by ornithine decarboxylase (ODC; EC 4.1.1.7). However, it has been shown in the literature that Arabidopsis thaliana most likely lacks enzymes catalyzing reaction EC 4.1.1.17 [PMID 11576438] (but is present in other plant species).] There are two flavors of the ADC pathway. In both cases L-arginine is first converted to agmatine by a biosynthetic arginine decarboxylase. However, in enterobacteria and mycobacteria agmatine is converted directly to putrescine by the enzyme agmatinase (this pathway), while in higher plants, Pseudomonas spp., Aeromonas spp., and lactic bacteria, agmatine is first hydrolyzed by agmatine deiminase into N-carbamoylputrescine and ammonia, and putrescine is formed by removal of the ureido group from N-carbamoylputrescine by the enzyme N-carbamoylputrescine amidohydrolase (this pathway). spermidine and spermine are formed by the addition of a propylamine moiety to putrescine and spermidine, catalyzed by aminopropyltransferases termed spermidine and spermine synthase, respectively. The propylamine group is transferred from S-adenosyl 3-(methylthio)propylamine, which is produced by the action of the pyruvoyl-containing enzyme adenosylmethionine decarboxylase. The other product of the aminopropyltransferase reaction is S-methyl-5'-thioadenosine (MTA), which is recycled back to L-methionine. Although, in Arabidopsis, several enzyme have been predicted to have agmanitase activity, allowing the direct conversion of agmatine into putrescine, their activity remains to be confirmed.
